Organism: Ilyomonas limi. Proteins placed by automatic annotation (unreviewed entries).

Sub-pathway: acetyl-CoA from acetate
Step 1 of 2: acetate kinase (EC 2.7.2.1). Genes: ackA (FC093_02975, A0A4U3L9U6)
  acetate + ATP = acetyl phosphate + ADP [RHEA:11352]
Step 2 of 2: phosphate acetyltransferase (EC 2.3.1.8). Genes: FC093_02980 (A0A4U3LA12)
  acetyl-CoA + phosphate = acetyl phosphate + CoA [RHEA:19521]

Pathway: acetyl-CoA biosynthesis (metabolic intermediate biosynthesis) in Ilyomonas limi.
